Organism: Olea europaea
Source: MapMan bin assignment (PLAZA 5.0)

Genes assigned to this bin (4):
Oeu000490.1, Oeu012372.1, Oeu027275.1, Oeu063143.1

MapMan bin: Carbohydrate metabolism > nucleotide sugar biosynthesis > UDP-L-arabinose biosynthesis > UDP-D-xylose 4-epimerase
Identifier: 3.13.7.1
Parent bin: Carbohydrate metabolism > nucleotide sugar biosynthesis > UDP-L-arabinose biosynthesis
